Organism: Cannabis sativa Purple Kush
Source: Csativa_pkCyc enzyme list, placed on PMN pathways by enzyme name (computationally predicted pathway/genome database)

Reaction steps:
1. 2 (2E,6E)-farnesyl diphosphate + NAD(P)H + H+ <=> squalene + 2 diphosphate + NAD(P)+ (EC 2.5.1.21)
   no enzyme is linked to this step in the database
2. squalene + dioxygen + a reduced [NADPH-hemoprotein reductase] => (3S)-2,3-epoxy-2,3-dihydrosqualene + H2O + an oxidized [NADPH-hemoprotein reductase] (EC 1.14.14.17)
   enzyme: squalene,NADPH:oxygen oxidoreductase (2,3-epoxidizing), encoded by PK19068.1, PK19814.1, PK04558.1
3. (3S)-2,3-epoxy-2,3-dihydrosqualene => cycloartenol (EC 5.4.99.8)
   enzyme: cycloartenol synthase, encoded by PK00480.1, PK11814.1, PK09034.1
4. S-adenosyl-L-methionine + cycloartenol => H+ + S-adenosyl-L-homocysteine + 24-methylenecycloartanol (EC 2.1.1.41)
   no enzyme is linked to this step in the database
5. 24-methylenecycloartanol + NADH + dioxygen + H+ => 4α-hydroxymethyl,4β,14α-dimethyl-9β,19-cyclo-5α-ergost-24(24^1)-en-3β-ol + NAD+ + H2O (EC 1.14.13)
   no enzyme is linked to this step in the database
6. 4α-hydroxymethyl,4β,14α-dimethyl-9β,19-cyclo-5α-ergost-24(24^1)-en-3β-ol + NADH + dioxygen + H+ => 4α-formyl,4β,14α-dimethyl-9β,19-cyclo-5α-ergost-24(24^1)-en-3β-ol + NAD+ + 2 H2O (EC 1.14.13)
   no enzyme is linked to this step in the database
7. 4α-formyl,4β,14α-dimethyl-9β,19-cyclo-5α-ergost-24(24^1)-en-3β-ol + NADH + dioxygen => 4α-carboxy-4β,14α-dimethyl-9β,19-cyclo-5α-ergost-24(24^1)-en-3β-ol + NAD+ + H2O (EC 1.14.13)
   no enzyme is linked to this step in the database
8. 4α-carboxy-4β,14α-dimethyl-9β,19-cyclo-5α-ergost-24(24^1)-en-3β-ol + NAD+ => cycloeucalenone + NADH + CO2 (EC 1.1.1.eh)
   no enzyme is linked to this step in the database
9. cycloeucalenone + NADPH + H+ => cycloeucalenol + NADP+ (EC 1.1.1.270)
   no enzyme is linked to this step in the database
10. cycloeucalenol => obtusifoliol (EC 5.5.1.9)
   enzyme: cycloeucalenol isomerase, encoded by PK12747.1
11. obtusifoliol + 3 dioxygen + 3 reduced [NADPH-hemoprotein reductase] => 4α-methyl-5α-ergosta-8,14,24(28)-trien-3β-ol + formate + 4 H2O + 3 oxidized [NADPH-hemoprotein reductase] + H+ (EC 1.14.14.154)
   no enzyme is linked to this step in the database
12. 4α-methyl-5α-ergosta-8,14,24(28)-trien-3β-ol + NADPH + H+ => 4α-methyl-5α-ergosta-8,24-dien-3β-ol + NADP+ (EC 1.3.1.70)
   no enzyme is linked to this step in the database
13. 4α-methyl-5α-ergosta-8,24-dien-3β-ol => 24-methylenelophenol (EC 5.3.3.5)
   no enzyme is linked to this step in the database
14. S-adenosyl-L-methionine + 24-methylenelophenol => H+ + 24-ethylidenelophenol + S-adenosyl-L-homocysteine (EC 2.1.1.143)
   enzyme: sterol 24C methyltransferase, encoded by PK24463.1
15. 24-ethylidenelophenol + NADH + dioxygen + H+ => 4α-hydroxymethyl-stigmasta-7,24(24^1)-dien-3β-ol + NAD+ + H2O (EC 1.14.13)
   no enzyme is linked to this step in the database
16. 4α-hydroxymethyl-stigmasta-7,24(24^1)-dien-3β-ol + NADH + dioxygen + H+ => 4α-formyl-stigmasta-7,24(24^1)-dien-3β-ol + NAD+ + 2 H2O (EC 1.14.13)
   no enzyme is linked to this step in the database
17. 4α-formyl-stigmasta-7,24(24^1)-dien-3β-ol + NADH + dioxygen => 4α-carboxy-stigmasta-7,24(24^1)-dien-3β-ol + NAD+ + H2O (EC 1.14.13)
   no enzyme is linked to this step in the database
18. 4α-carboxy-stigmasta-7,24(24^1)-dien-3β-ol + NAD+ => avenastenone + NADH + CO2 (EC 1.1.1.eh)
   no enzyme is linked to this step in the database
19. avenastenone + NADPH + H+ => avenasterol + NADP+ (EC 1.1.1.270)
   no enzyme is linked to this step in the database
20. avenasterol + 2 ferrocytochrome b5 + dioxygen + 2 H+ => 5-dehydroavenasterol + 2 ferricytochrome b5 + 2 H2O (EC 1.14.19.20)
   no enzyme is linked to this step in the database
21. 5-dehydroavenasterol + NADPH + H+ => isofucosterol + NADP+ (EC 1.3.1.21)
   no enzyme is linked to this step in the database
22. isofucosterol => Δ24-25-sitosterol
   no enzyme is linked to this step in the database
23. Δ24-25-sitosterol + H+ + NADPH => sitosterol + NADP+
   no enzyme is linked to this step in the database
24. sitosterol + a reduced [NADPH-hemoprotein reductase] + dioxygen => stigmasterol + an oxidized [NADPH-hemoprotein reductase] + 2 H2O (EC 1.14.19.41)
   enzyme: C-22 sterol desaturase, encoded by PK20908.1
25. 24-methylenelophenol + dioxygen + NADH + H+ => 4α-hydroxymethyl-ergosta-7,24(24^1)-dien-3β-ol + NAD+ + H2O (EC 1.14.13)
   no enzyme is linked to this step in the database
   follows step 13
26. 4α-hydroxymethyl-ergosta-7,24(24^1)-dien-3β-ol + dioxygen + NADH + H+ => 4α-formyl-ergosta-7,24(24^1)-dien-3β-ol + NAD+ + 2 H2O (EC 1.14.13)
   no enzyme is linked to this step in the database
27. 4α-formyl-ergosta-7,24(24^1)-dien-3β-ol + dioxygen + NADH => 4α-carboxy-ergosta-7,24(24^1)-dien-3β-ol + NAD+ + H2O (EC 1.14.13)
   no enzyme is linked to this step in the database
28. 4α-carboxy-ergosta-7,24(24^1)-dien-3β-ol + NAD+ => episterone + NADH + CO2 (EC 1.1.1.eh)
   no enzyme is linked to this step in the database
29. episterone + NADPH + H+ => episterol + NADP+ (EC 1.1.1)
   no enzyme is linked to this step in the database
30. episterol + dioxygen + 2 ferrocytochrome b5 + 2 H+ => ergosta-5,7,24(28)-trien-3β-ol + 2 H2O + 2 ferricytochrome b5 (EC 1.14.19.20)
   enzyme: epi-sterol-desaturase, encoded by PK01608.1
31. ergosta-5,7,24(28)-trien-3β-ol + NADPH + H+ => 24-methylenecholesterol + NADP+ (EC 1.3.1.21)
   no enzyme is linked to this step in the database
32. 24-methylenecholesterol => 24-methyldesmosterol
   no enzyme is linked to this step in the database
33. 24-methyldesmosterol + a reduced two electron carrier => 24-epi-campesterol + an oxidized electron carrier (EC 1.3)
   no enzyme is linked to this step in the database
34. 24-epi-campesterol + NADPH + H+ + dioxygen => brassicasterol + NADP+ + 2 H2O (EC 1.14.19.41)
   no enzyme is linked to this step in the database
35. H+ + 24-methyldesmosterol + NADPH => campesterol + NADP+ (EC 1.3)
   no enzyme is linked to this step in the database
   follows step 32
36. campesterol + NADP+ => H+ + crinosterol + NADPH (EC 1.3.1)
   no enzyme is linked to this step in the database

Genes (10): PK19068.1, PK19814.1, PK04558.1, PK00480.1, PK11814.1, PK09034.1, PK12747.1, PK24463.1, PK20908.1, PK01608.1

The pathway described above is: phytosterol biosynthesis (plants)

Identifier: PWY-2541
Pathway class: Triterpenoid Biosynthesis; Sterol Biosynthesis
Sub-pathways: epoxysqualene biosynthesis
Linked pathways: (2E,6E)-farnesyl diphosphate -> trans, trans-farnesyl diphosphate biosynthesis; campesterol -> brassinosteroid biosynthesis II -> brassinosteroid biosynthesis I
Evidence in the reference record: experimental
References: PMID 15377227, 9927639, 15078327, 10356290, 12215500, 11319028, 12100483

Summary (from the reference record of this pathway):
General Background Sterols are isoprenoid-derived molecules that have essential functions in eukaryotes in general, and in higher plants in particular. In vertebrates cholesterol is by far the major sterol, whereas a mixture of various sterols is present in higher plants: sitosterol (usually predominant), stigmasterol, campesterol, isofucosterol, brassicasterol and cholesterol. Sterols are present in three forms: free sterols (the major form with a free 3β-hydroxyl), steryl esters and steryl glucosides. Free sterols are integral components of the membrane lipid bilayer and thus interact with some molecular species of phosphoglycero(sphingo) lipids. The extent of this interaction plays a functional role in the regulation of membrane fluidity and permeability. Sterols have also been shown to play important roles in embryonic development of vertebrates and the formation of membrane microdomains (rafts), which may constitute signaling centers for multiple pathways [PMID 11278759]. Finally, sterols are precursors of compounds with a high physiological activity such as brassinosteroids, an important class of plant hormones involved in growth and development [PMID 8602526], ecdysteroids in invertebrates [PMID 7791536] and plants, and antheridiol and oogoniols, sexual pheromones of aquatic fungi belonging to the saprolegniale class [PMID 1913877]. In plants: The sterol biosynthesis pathway is essentially linear until reaching 24-methylene lophenol, with a bifurcation downstream of this compound that results in two main pathways leading to 24-methyl- and 24-ethyl-sterols. The simplicity of this pathway is essentially due to i) the relatively high substrate specificity of most enzymes from the postsqualene segment of the biosynthetic chain and ii) to the channeling of substrates/products through microdomains of the endoplasmic reticulum [PMID 15377227]. A number of minor sterols have been detected suggesting that in addition to the main sterol biosynthesis pathway depicted here a number of side pathways exist. Those compounds remain largely undetected until sterol biosynthesis inhibitors are used or genes encoding various enzymes of the biosynthesis pathways are mutated. Our knowledge of the sterol biosynthesis pathway in plants results largely from the study of Arabidopsis thaliana mutants and through detecting the accumulated intermediates and/or functional complementation of the mutant phenotypes with wild type genes. Key Notes on the Enzymes: i) Of the many enzymes involved in the sterol biosynthesis pathway, very few have been purified to homogeneity. Nonetheless many genes encoding those proteins have been cloned in Arabidopsis and have been expressed in heterologous systems where the substrate specificity of the corresponding enzymes has been assessed (see individual comments on particular enzymes). ii) One of the major rate-limiting steps of this pathway is the C-24 methylation of cycloartenol catalyzed by sterol methyltransferases 1 (SMT1). iii) The obtusifoliol 14α-demethylase OBT14DM (CYP51) from Zea mays (corn) has been described as a major potential herbicide target.
